One subsystem of EMBL GEMs Peptococcus niger DSM 20475, a genome-scale metabolic model of Peptococcus niger DSM 20475: 42 reactions.
The model file names no subsystems; reactions are grouped by the subsystem or pathway that their identifiers have in BiGG, VMH, KEGG or MetaCyc, so a group may be only a fragment of its pathway.

1. 23cAMP transport via diffusion (extracellular to periplasm)
   2',3'-Cyclic AMP [extracellular space] <-> 2',3'-Cyclic AMP [periplasm]

2. 23cCMP transport via diffusion (extracellular to periplasm)
   2',3'-Cyclic CMP [extracellular space] <-> 2',3'-Cyclic CMP [periplasm]

3. 23cGMP transport via diffusion (extracellular to periplasm)
   2',3'-Cyclic GMP [extracellular space] <-> 2',3'-Cyclic GMP [periplasm]

4. LalaDgluMdap (tripeptide) transport via diffusion (extracellular to periplasm)
   L-alanine-D-glutamate-meso-2,6-diaminoheptanedioate [extracellular space] <-> L-alanine-D-glutamate-meso-2,6-diaminoheptanedioate [periplasm]

5. LalaDgluMdapDala (pentapeptide) transport via diffusion (extracellular to periplasm)
   L-alanine-D-glutamate-meso-2,6-diaminoheptanedioate-D-alanine [extracellular space] <-> L-alanine-D-glutamate-meso-2,6-diaminoheptanedioate-D-alanine [periplasm]

6. Adenine transport via diffusion (extracellular to periplasm)
   Adenine [extracellular space] <-> Adenine [periplasm]

7. D-alanyl-D-alanine (DalaDala) transport via diffusion (extracellular to periplasm)
   D-Alanyl-D-alanine [extracellular space] <-> D-Alanyl-D-alanine [periplasm]

8. L-alanine transport via diffusion (extracellular to periplasm)
   L-Alanine [extracellular space] <-> L-Alanine [periplasm]

9. GlcNAc-anhMurNAc transport via diffusion (extracellular to periplasm)
   N-Acetyl-D-glucosamine(anhydrous)N-Acetylmuramic acid [extracellular space] <-> N-Acetyl-D-glucosamine(anhydrous)N-Acetylmuramic acid [periplasm]

10. L-arginine transport via diffusion (extracellular to periplasm)
   L-Arginine [extracellular space] <-> L-Arginine [periplasm]

11. Arsenite transport via diffusion (extracellular to periplasm)
   Arsenite [extracellular space] <-> Arsenite [periplasm]

12. Cadmium (Cd+2) transport via diffusion (extracellular to periplasm)
   Cadmium [extracellular space] <-> Cadmium [periplasm]

13. Choline transport via diffusion (extracellular to periplasm)
   Choline [extracellular space] <-> Choline [periplasm]

14. Chloride (Cl-1) transport via diffusion (extracellular to periplasm)
   Chloride [extracellular space] <-> Chloride [periplasm]

15. L-carnitine transport via diffusion (extracellular to periplasm)
   L-Carnitine [extracellular space] <-> L-Carnitine [periplasm]

16. Copper (Cu+2) transport via diffusion (extracellular to periplasm)
   Cu2+ [extracellular space] <-> Cu2+ [periplasm]

17. L-cysteine transport via diffusion (extracellular to periplasm)
   L-Cysteine [extracellular space] <-> L-Cysteine [periplasm]

18. D-lactate transport via diffusion (extracellular to periplasm)
   D-Lactate [extracellular space] <-> D-Lactate [periplasm]

19. Iron (III) transport via diffusion (extracellular to periplasm)
   Fe3+ [extracellular space] <-> Fe3+ [periplasm]

20. Glycerophoglycerol transport via diffusion (extracellular to periplasm)
   Glycerophosphoglycerol [extracellular space] <-> Glycerophosphoglycerol [periplasm]

21. Gamma-butyrobetaine transport via diffusion (extracellular to periplasm)
   Gamma-butyrobetaine [extracellular space] <-> Gamma-butyrobetaine [periplasm]

22. Glycine betaine transport via diffusion (extracellular to periplasm)
   Glycine betaine [extracellular space] <-> Glycine betaine [periplasm]

23. Glycolate transport via diffusion (extracellular to periplasm)
   Glycolate [extracellular space] <-> Glycolate [periplasm]

24. Glycine transport via diffusion (extracellular to periplasm)
   Glycine [extracellular space] <-> Glycine [periplasm]

25. Guanosine transport via diffusion (extracellular to periplasm)
   Guanosine [extracellular space] <-> Guanosine [periplasm]

26. H2O transport via diffusion (extracellular to periplasm)
   H2O [extracellular space] <-> H2O [periplasm]
   Genes: none (spontaneous)

27. H2s transport via diffusion (extracellular to periplasm)
   Hydrogen sulfide [extracellular space] <-> Hydrogen sulfide [periplasm]

28. L-histidine transport via diffusion (extracellular to periplasm)
   L-Histidine [extracellular space] <-> L-Histidine [periplasm]

29. Potassium transport via diffusion (extracellular to periplasm)
   Potassium [extracellular space] <-> Potassium [periplasm]

30. L-lactate transport via diffusion (extracellular to periplasm)
   L-Lactate [extracellular space] <-> L-Lactate [periplasm]

31. L-lysine transport via diffusion (extracellular to periplasm)
   L-Lysine [extracellular space] <-> L-Lysine [periplasm]

32. Magnesium (Mg+2) transport via diffusion (extracellular to periplasm)
   Magnesium [extracellular space] <-> Magnesium [periplasm]

33. Manganese (Mn+2) transport via diffusion (extracellular to periplasm)
   Mn2+ [extracellular space] <-> Mn2+ [periplasm]

34. Ammonia transport via diffusion (extracellular to periplasm)
   Ammonium [extracellular space] <-> Ammonium [periplasm]
   Genes: none (spontaneous)

35. Nitrite transport via diffusion (extracellular to periplasm)
   Nitrite [extracellular space] <-> Nitrite [periplasm]

36. Propanal transport via diffusion (extracellular to periplasm)
   Propanal [extracellular space] <-> Propanal [periplasm]

37. Propionate transport via diffusion
   Propionate (n-C3:0) [extracellular space] <-> Propionate (n-C3:0) [periplasm]

38. Pyridoxamine transport via diffusion (extracellular)
   Pyridoxamine [extracellular space] <-> Pyridoxamine [periplasm]

39. L-serine transport via diffusion (extracellular to periplasm)
   L-Serine [extracellular space] <-> L-Serine [periplasm]

40. Sulfate transport via diffusion (extracellular to periplasm)
   Sulfate [extracellular space] <-> Sulfate [periplasm]

41. Uracil transport via diffusion (extracellular to periplasm)
   Uracil [extracellular space] <-> Uracil [periplasm]

42. L-valine transport via diffusion (extracellular to periplasm)
   L-Valine [extracellular space] <-> L-Valine [periplasm]

Subsystem: Transport, Outer Membrane Porin